Acetoin degradation in Corynebacterium pilosum

Class: Ketone degradation. Proteins placed by automatic annotation (unreviewed entries).

Other members. Genes: acuC (NCTC11862_01610, A0A376CMT5)
